L-tryptophan biosynthesis in Herbidospora galbida

Class: Amino-acid biosynthesis. Proteins placed by automatic annotation (unreviewed entries).

Sub-pathway: L-tryptophan from chorismate
Step 1 of 5: anthranilate synthase (EC 4.1.3.27). Genes: FDA94_37940 (A0A4U3LPU1)
  chorismate + L-glutamine = anthranilate + pyruvate + L-glutamate + H(+) [RHEA:21732]
Step 2 of 5: anthranilate phosphoribosyltransferase (EC 2.4.2.18). Genes: trpD (FDA94_34605, A0A4U3M1B4)
  N-(5-phospho-beta-D-ribosyl)anthranilate + diphosphate = 5-phospho-alpha-D-ribose 1-diphosphate + anthranilate [RHEA:11768]
Step 4 of 5: indole-3-glycerol-phosphate synthase (EC 4.1.1.48). Genes: trpC (FDA94_22845, A0A4V5UYU1)
  1-(2-carboxyphenylamino)-1-deoxy-D-ribulose 5-phosphate + H(+) = (1S,2R)-1-C-(indol-3-yl)glycerol 3-phosphate + CO2 + H2O [RHEA:23476]
Step 5 of 5: tryptophan synthase (EC 4.2.1.20). Genes: trpA (FDA94_22855, A0A4U3MAH6), trpA (FDA94_20615, A0A4U3MBY7), trpB (FDA94_20610, A0A4U3MCW9), trpB (FDA94_22850, A0A4U3MD18)
  (1S,2R)-1-C-(indol-3-yl)glycerol 3-phosphate + L-serine = D-glyceraldehyde 3-phosphate + L-tryptophan + H2O [RHEA:10532]
